Photosynthesis > photophosphorylation > photosystem II > assembly > assembly factor (LTO1)
Spirodela polyrhiza, MapMan bin assignment (PLAZA 5.0)

Identifier: 1.1.1.3.18
Parent bin: Photosynthesis > photophosphorylation > photosystem II > assembly

Genes assigned to this bin (1):
- Spipo1G0072900
